Pathway: Valine, leucine and isoleucine degradation - Chondrocystis sp. NIES-4102
KEGG pathway chon00280
Organism: Chondrocystis sp. NIES-4102 (Prokaryotes > Bacteria > Cyanobacteriota > Chondrocystis)
Genes are placed on KEGG's reference pathway by orthology. The organism may not use every step.
Class: Metabolism > Amino acid metabolism

## Reactions
* L-Leucine <=> 4-Methyl-2-oxopentanoate. L-Leucine + 2-Oxoglutarate <=> 4-Methyl-2-oxopentanoate + L-Glutamate (R01090, EC 2.6.1.42). Catalysed by branched-chain amino acid aminotransferase: NIES4102_18390.
* Enzyme N6-(dihydrolipoyl)lysine => Enzyme N6-(lipoyl)lysine. Enzyme N6-(dihydrolipoyl)lysine + NAD+ <=> Enzyme N6-(lipoyl)lysine + NADH + H+ (R07618, EC 1.8.1.4). Catalysed by dihydrolipoyl dehydrogenase: NIES4102_29720.
* L-Valine <=> 3-Methyl-2-oxobutanoic acid. L-Valine + 2-Oxoglutarate <=> 3-Methyl-2-oxobutanoic acid + L-Glutamate (R01214, EC 2.6.1.42). Catalysed by branched-chain amino acid aminotransferase: NIES4102_18390.
* L-Isoleucine <=> (S)-3-Methyl-2-oxopentanoic acid. L-Isoleucine + 2-Oxoglutarate <=> (S)-3-Methyl-2-oxopentanoic acid + L-Glutamate (R02199, EC 2.6.1.42). Catalysed by branched-chain amino acid aminotransferase: NIES4102_18390.
